Organism: Durio zibethinus
Source: MapMan bin assignment (PLAZA 5.0)

Genes assigned to this bin (11):
Duzib052G0709, Duzib160G0219, Duzib041G0032, Duzib132G0303, Duzib248G1424, Duzib213G0335, Duzib150G0013, Duzib235G1019, Duzib170G0517, Duzib170G1122, Duzib168G0910

MapMan bin: RNA processing > mRNA sequestration > mRNA-binding regulatory factor (RBP45/47)
Identifier: 16.8.4
Parent bin: RNA processing > mRNA sequestration
